EMBL GEMs Flavobacterium haoranii DSM 22807: Amino acids and related molecules
Organism: Flavobacterium haoranii DSM 22807
8 reactions and 4 genes.
The model file names no subsystems; reactions are grouped by the subsystem or pathway that their identifiers have in BiGG, VMH, KEGG or MetaCyc, so a group may be only a fragment of its pathway.

1. Dihydroxy acid dehydratase  2 3 dihydroxy 3 methylpentanoate
   (R)-2,3-Dihydroxy-3-methylpentanoate => H2O + R 2 Oxo 3 methylpentanoate  (cytosol)

2. Isoleucine dehydrogenase, EC 1.4.1.20, 1.4.1.9
   H2O + L-Isoleucine + Nicotinamide adenine dinucleotide <=> H+ + Nicotinamide adenine dinucleotide - reduced + Ammonium + R 2 Oxo 3 methylpentanoate  (cytosol)
   Genes: WP_072785803.1

3. Imidazole glycerol 3 phosphate synthase, EC 2.4.2.-, 4.1.3.-, 4.3.2.
   L-Glutamine + 5-[(5-phospho-1-deoxyribulos-1-ylamino)methylideneamino]-1-(5-phosphoribosyl)imidazole-4-carboxamide => 5-Amino-1-(5-Phospho-D-ribosyl)imidazole-4-carboxamide + D-erythro-1-(Imidazol-4-yl)glycerol 3-phosphate + L-Glutamate + 2 H+  (cytosol)
   Genes: WP_072783767.1

4. Methylmalonate semialdehyde dehydrogenase  acylating
   Coenzyme A + Nicotinamide adenine dinucleotide + S Methylmalonate semialdehyde => CO2 + Nicotinamide adenine dinucleotide - reduced + Propanoyl-CoA  (cytosol)

5. O succinylhomoserine lyase  methanethiol, EC 4.2.99.9
   O-Succinyl-L-homoserine + Methanethiol => H+ + L-Methionine + Succinate  (cytosol)

6. L methionine S oxide reductase  H2O2
   Hydrogen peroxide + L-Methionine => H2O + L Methionine S oxide  (cytosol)
   Genes: WP_072784960.1

7. L methionine S oxide reductase  trdrd, EC 1.8.4.13, 1.8.4.14
   Reduced thioredoxin + L Methionine S oxide => H2O + L-Methionine + Oxidized thioredoxin  (cytosol)
   Genes: WP_072784960.1

8. Tryptophanase  L cysteine, EC 4.4.1.1, 4.4.1.28, 4.4.1.8
   L-Cysteine + H2O => H+ + Hydrogen sulfide + Ammonium + Pyruvate  (cytosol)
   Genes: WP_072782106.1

Genes: WP_072783767.1, WP_072785803.1, WP_072784960.1, WP_072782106.1